One subsystem of Gut microbiome atlas model msp_1008, a genome-scale metabolic model of unclassified ML615J-28 Tenericutes (metagenomic species pangenome msp_1008): 3 reactions.
The model file names no subsystems; reactions are grouped by the subsystem or pathway that their identifiers have in BiGG, VMH, KEGG or MetaCyc, so a group may be only a fragment of its pathway.

reaction | equation | compartment | EC | gene rule | PMID
Acetyl-CoA:orthophosphate acetyltransferase | Phosphate + Acetyl-CoA + H+ <-> CoA + Acetylphosphate | cytosol | 2.3.1.8 | - | -
ATP:acetate phosphotransferase | ADP + Acetylphosphate -> ATP + Acetate + H+ | cytosol | 2.7.2.1, 2.7.2.15 | - | -
rxn01758 | H2O + NAD + 3-Sulfinoalanine -> NADH + H+ + L-Cysteate | cytosol | - | - | -

Subsystem: Taurine and hypotaurine metabolism